MapMan bin: Chromatin organisation > nucleosome remodeling > SWI/SNF chromatin remodeling complexes > BAF-type modules > component BRD
Species: Lotus japonicus
Database: MapMan bin assignment (MapMan store resource 543)
Identifier: 12.4.1.2.2
Parent bin: Chromatin organisation > nucleosome remodeling > SWI/SNF chromatin remodeling complexes > BAF-type modules

Genes assigned to this bin (3):
- lotjagi6g1v0158100
- lotjagi1g1v0027400
- lotjagi1g1v0566700
